Hedgehog signaling pathway - fly - Panthera tigris altaica (Amur tiger)
KEGG pathway ptg04341
Organism: Panthera tigris altaica (Amur tiger) (Eukaryotes > Animals > Mammals > Carnivora)
Projected from a reference pathway through KEGG orthologs, so not all of it need apply to this organism.
Class: Environmental Information Processing > Signal transduction

Hedgehog (Hh) signaling plays essential roles in embryonic development and adult tissue homeostasis. It is first elucidated by genetic studies in Drosophila and the core of the Hh signaling pathway is conserved in evolution. The Hh signaling components include an important complex composed of Cos2, Fu, SuFu and Ci. In the absence of Hh, Ptc inhibits Smo and the complex promotes the formation of the Ci's repressor form CiR. In the presentation of Hh, binding Hh to Ptc relieves Smo repression, which results in Ci's activation and then the increased transcription of Hh target genes in the nucleus.

## Interactions and regulation (reference wiring, genes placed by orthology)
  PTCH1 inhibits SMO.
  SMURF1/SMURF2 activates PTCH1.
  STK36 inhibits SUFU.
  GRK4/GRK5/GRK6 activates SMO by phosphorylation.
  PRKACA/PRKACB activates SMO by phosphorylation.
  CSNK1A1 group (CSNK1A1, CSNK1G3, CSNK1G1, CSNK1E) activates SMO by phosphorylation.

## Genes
  GSK3B (102961382): glycogen synthase kinase 3 beta [K03083; EC 2.7.11.26]
  SKP1 (102957702): S-phase kinase associated protein 1 [K03094]
  CUL1 (102957061): cullin 1 [K03347]
  BTRC (102953972): beta-transducin repeat containing E3 ubiquitin protein ligase [K03362]
  FBXW11 (102962015): F-box and WD repeat domain containing 11 [K03362]
  RBX1 (102955881): ring-box 1 [K03868; EC 2.3.2.32]
  CUL3 (102966072): cullin 3 [K03869]
  PRKACA (102948983): protein kinase cAMP-activated catalytic subunit alpha [K04345; EC 2.7.11.11]
  PRKACB (102972158): protein kinase cAMP-activated catalytic subunit beta [K04345; EC 2.7.11.11]
  BMP4 (102950088): bone morphogenetic protein 4 [K04662]
  SMURF1 (102964708): SMAD specific E3 ubiquitin protein ligase 1 [K04678; EC 2.3.2.26]
  SMURF2 (102967422): SMAD specific E3 ubiquitin protein ligase 2 [K04678; EC 2.3.2.26]
  PTCH1 (102972008): patched 1 [K06225]
  SMO (102967957): smoothened, frizzled class receptor [K06226]
  STK36 (102957696): serine/threonine kinase 36 [K06228; EC 2.7.11.1]
  SUFU (102960717): suppressor of fused [K06229]
  GRK4 (102955344): G protein-coupled receptor kinase 4 [K08291; EC 2.7.11.16]
  GRK5 (102962153): G protein-coupled receptor kinase 5 [K08291; EC 2.7.11.16]
  GRK6 (102968971): G protein-coupled receptor kinase 6 [K08291; EC 2.7.11.16]
  CSNK1A1 (102949834): casein kinase 1 alpha 1 [K08957; EC 2.7.11.1]
  CSNK1G3 (102949213): casein kinase 1 gamma 3 [K08958; EC 2.7.11.1]
  CSNK1G1 (102963200): casein kinase 1 gamma 1 [K08958; EC 2.7.11.1]
  CSNK1E (102969346): casein kinase 1 epsilon [K08960; EC 2.7.11.1]
  SPOPL (102954095): speckle type BTB/POZ protein like [K10523]
  SPOP (102964824): speckle type BTB/POZ protein [K10523]
  HHAT (102970581): protein-cysteine N-palmitoyltransferase HHAT [K24678; EC 2.3.1.-]
  DISP1 (102970978): protein dispatched 1 [K24680]
